L-serine biosynthesis in Hyphomonas adhaerens MHS-3

Class: Amino-acid biosynthesis. Proteins placed by automatic annotation (unreviewed entries).

Sub-pathway: L-serine from 3-phospho-D-glycerate
Step 1 of 3: phosphoglycerate dehydrogenase (EC 1.1.1.95). Genes: HAD_02455 (A0A069E3S1)
  (2R)-3-phosphoglycerate + NAD(+) = 3-phosphooxypyruvate + NADH + H(+) [RHEA:12641]
Step 2 of 3: phosphoserine transaminase (EC 2.6.1.52). Genes: HAD_02460 (A0A069E2Y9)
  O-phospho-L-serine + 2-oxoglutarate = 3-phosphooxypyruvate + L-glutamate [RHEA:14329]
Step 3 of 3: phosphoserine phosphatase (EC 3.1.3.3). Genes: HAD_01780 (A0A069E3G8)
  O-phospho-L-serine + H2O = L-serine + phosphate [RHEA:21208]
  O-phospho-D-serine + H2O = D-serine + phosphate [RHEA:24873]
